UMP biosynthesis via salvage pathway in Occultella aeris

Class: Pyrimidine metabolism. Proteins placed by automatic annotation (unreviewed entries).

Sub-pathway: UMP from uracil
Step 1 of 1: uracil phosphoribosyltransferase (EC 2.4.2.9). Genes: upp (HALOF300_02515, A0A7M4DK53)
  UMP + diphosphate = 5-phospho-alpha-D-ribose 1-diphosphate + uracil [RHEA:13017]
